Organism: Flavobacterium columnare ATCC 49512. Proteins placed by automatic annotation (unreviewed entries).

Member: glycine hydroxymethyltransferase (EC 2.1.2.1). Genes: glyA (FCOL_05710, G8XAA9)
  (6R)-5,10-methylene-5,6,7,8-tetrahydrofolate + glycine + H2O = (6S)-5,6,7,8-tetrahydrofolate + L-serine [RHEA:15481]
Member: methylenetetrahydrofolate reductase (NADH) (EC 1.5.1.54); methylenetetrahydrofolate reductase [NAD(P)H] (EC 1.5.1.20). Genes: FCOL_03955 (G8X6P6)
  (6S)-5-methyl-5,6,7,8-tetrahydrofolate + NAD(+) = (6R)-5,10-methylene-5,6,7,8-tetrahydrofolate + NADH + H(+) [RHEA:19821]
Member: methylenetetrahydrofolate dehydrogenase (NADP(+)) (EC 1.5.1.5); methenyltetrahydrofolate cyclohydrolase (EC 3.5.4.9). Genes: folD (FCOL_05995, G8XB56)
  (6R)-5,10-methylene-5,6,7,8-tetrahydrofolate + NADP(+) = (6R)-5,10-methenyltetrahydrofolate + NADPH [RHEA:22812]
  (6R)-5,10-methenyltetrahydrofolate + H2O = (6R)-10-formyltetrahydrofolate + H(+) [RHEA:23700]

Pathway: tetrahydrofolate interconversion (one-carbon metabolism) in Flavobacterium columnare ATCC 49512.
